AMP biosynthesis via de novo pathway in Cytobacillus dafuensis

Class: Purine metabolism. Proteins placed by automatic annotation (unreviewed entries).

Sub-pathway: AMP from IMP
Step 1 of 2: adenylosuccinate synthase (EC 6.3.4.4). Genes: purA (FSZ17_23095, A0A5B8ZEJ3)
  IMP + L-aspartate + GTP = N(6)-(1,2-dicarboxyethyl)-AMP + GDP + phosphate + 2 H(+) [RHEA:15753]
Step 2 of 2: adenylosuccinate lyase (EC 4.3.2.2). Genes: purB (FSZ17_03730, A0A5B8Z135)
  (2S)-2-[5-amino-1-(5-phospho-beta-D-ribosyl)imidazole-4-carboxamido]succinate = 5-amino-1-(5-phospho-beta-D-ribosyl)imidazole-4-carboxamide + fumarate [RHEA:23920]
  N(6)-(1,2-dicarboxyethyl)-AMP = fumarate + AMP [RHEA:16853]
